One subsystem of AGORA2 Klebsiella oxytoca ERR2221348, a genome-scale metabolic model of Klebsiella oxytoca ERR2221348, version 2.01: 9 reactions and 8 genes.
Reactions are grouped by the subsystem they have in other AGORA2 strains.

reaction | equation | compartment | EC | gene rule | PMID
Ferrochelatase, Cytosol | Fe2+ + Protoporphyrin -> 2 H+ + Protoheme | cytoplasm | - | ERR2221348.contigs.RAST.CDS.4892 | -
Heme O synthase | Farnesyl diphosphate + H2O + Protoheme -> Heme O + Diphosphate | cytoplasm | 2.5.1.- | ERR2221348.contigs.RAST.CDS.4963 | -
glutamate-1-semialdehyde aminotransferase | L-Glutamate 1-semialdehyde <-> 5-Amino-4-oxopentanoate | cytoplasm | 5.4.3.8 | ERR2221348.contigs.RAST.CDS.3288 | -
Porphobilinogen Synthase | 2 5-Amino-4-oxopentanoate -> 2 H2O + H+ + Porphobilinogen | cytoplasm | 4.2.1.24 | ERR2221348.contigs.RAST.CDS.5066 | -
Hydroxymethylbilane Synthase | H2O + 4 Porphobilinogen -> Hydroxymethylbilane + 4 Ammonium | cytoplasm | 2.5.1.61, 4.3.1.8 | ERR2221348.contigs.RAST.CDS.1084 | -
Uroporphyrinogen-Iii Synthase | Hydroxymethylbilane -> H2O + Uroporphyrinogen III | cytoplasm | 4.2.1.75 | ERR2221348.contigs.RAST.CDS.1083 | -
Uroporphyrinogen Decarboxylase (Uroporphyrinogen Iii) | 4 H+ + Uroporphyrinogen III -> 4 CO2 + Coproporphyrinogen III | cytoplasm | 4.1.1.37 | ERR2221348.contigs.RAST.CDS.49 | -
Coproporphyrinogen Oxidase (O2 Required) | Coproporphyrinogen III + 2 H+ + O2 -> 2 CO2 + 2 H2O + Protoporphyrinogen IX | cytoplasm | 1.3.3.3 | ERR2221348.contigs.RAST.CDS.5208 | -
uroporphyrinogen decarboxylase (uroporphyrinogen I) | UroporphyrinogenI + 4 H+ -> 4 CO2 + Coproporphyrinogen I | cytoplasm | 4.1.1.37 | ERR2221348.contigs.RAST.CDS.49 | -

Genes: ERR2221348.contigs.RAST.CDS.5208, ERR2221348.contigs.RAST.CDS.4892, ERR2221348.contigs.RAST.CDS.3288, ERR2221348.contigs.RAST.CDS.4963, ERR2221348.contigs.RAST.CDS.1084, ERR2221348.contigs.RAST.CDS.5066, ERR2221348.contigs.RAST.CDS.1083, ERR2221348.contigs.RAST.CDS.49

Subsystem: Heme synthesis